Phenylalanine degradation III

Organism: Triticum aestivum
Source: Plant Reactome R-TAE-1119267; GO: L-phenylalanine catabolic process (GO:0006559)

Inferred computationally, by protein orthology, from the curated rice pathway; names of forms and residue numbers follow that pathway's proteins.

Parent pathway: Amino acid catabolism

Steps, following the curated links (steps without a link are placed after those that make their inputs):

Step 1: Conversion of L-Phe into phenylpyruvate utilizing 2-oxo-glutarate
L-Phe + 2OG -> L-Glu + phenylpyruvate
Takes place in: cytosol
Where:
  L-Phe = L-phenylalanine zwitterion
  2OG = 2-oxoglutarate(2-)
  L-Glu = L-glutamate(1-)
  phenylpyruvate = keto-phenylpyruvic acid

Step 2: Conversion of cytosolic phenylpyruvate into phenylacetaldehyde
phenylpyruvate -> CO2 + Phenylacetaldehyde
Takes place in: cytosol
Catalysed by: PDC, phenylpyruvate decarboxylase activity (EC 4.1.1.43)
Where:
  PDC = any of Homologues of PDC2, Homologues of PDC3
  Homologues of PDC2 = any of LOC123097767, TraesCS4A02G110900, LOC123092445
  Homologues of PDC3 = any of TraesCS2B02G583600, LOC123048584, LOC123040507, LOC123184629, TraesCS2B02G104000, TraesCS2A02G088400, TraesCS2A02G552200, LOC123172219, LOC123051406, TraesCS2D02G086000
Follows, from another pathway: aromatic amino acid transferase (in Phenylalanine biosynthesis I)
Leads to: step 3

Step 3: Conversion of cytosolic phenylacetaldehyde into phenylethanol
Phenylacetaldehyde + NADH -> NAD+ + 2-phenylethanol
Takes place in: cytosol
Catalysed by: Homologues of ADH, alcohol dehydrogenase (NAD+) activity (EC 1.1.1.1)
Where:
  Homologues of ADH = any of LOC123091378, TraesCS5B02G189200, LOC123096346, LOC123182892, LOC123103576, LOC123086541, TraesCS4D02G103300, LOC123143478, LOC123065983, LOC123086540, LOC123121343, TraesCS1A02G370100, LOC123091377

Participating genes (26): LOC123040507, LOC123048584, LOC123051406, LOC123065983, LOC123086540, LOC123086541, LOC123091377, LOC123091378, LOC123092445, LOC123096346, LOC123097767, LOC123103576, LOC123121343, LOC123143478, LOC123172219, LOC123182892, LOC123184629, TraesCS1A02G370100, TraesCS2A02G088400, TraesCS2A02G552200, TraesCS2B02G104000, TraesCS2B02G583600, TraesCS2D02G086000, TraesCS4A02G110900, TraesCS4D02G103300, TraesCS5B02G189200